Organism: Brassica oleracea
Source: MapMan bin assignment (PLAZA 5.0)

Genes assigned to this bin (1):
- BolC3t18966H

MapMan bin: Photosynthesis > photophosphorylation > photosystem II > photosynthetic acclimation > non-photochemical quenching (NPQ) > qH-type antenna quenching > NPQ-regulatory lipocalin (LCNP)
Identifier: 1.1.1.5.3.2.1
Parent bin: Photosynthesis > photophosphorylation > photosystem II > photosynthetic acclimation > non-photochemical quenching (NPQ) > qH-type antenna quenching
